MapMan bin: RNA processing > RNA 3'-end processing > mRNA polyadenylation > Cleavage and Polyadenylation Specificity Factor (CPSF) complex > component Pfs2/FY
Species: Trochodendron aralioides
Database: MapMan bin assignment (PLAZA 5.0)
Identifier: 16.3.1.2.7
Parent bin: RNA processing > RNA 3'-end processing > mRNA polyadenylation > Cleavage and Polyadenylation Specificity Factor (CPSF) complex

Genes assigned to this bin (1):
- TAR369G0157
